Selenocysteinyl-tRNA(Sec) biosynthesis in Gloeophyllum trabeum ATCC 11539

Class: Aminoacyl-tRNA biosynthesis. Proteins placed by automatic annotation (unreviewed entries).

Other members. Genes: GLOTRDRAFT_117822 (S7RH29)
